Lipids in Alcanivorax hongdengensis A 11 3
Subsystem of EMBL GEMs Alcanivorax hongdengensis A 11 3, a genome-scale metabolic model of Alcanivorax hongdengensis A 11 3. It holds 5 reactions and 3 genes.
The model file names no subsystems; reactions are grouped by the subsystem or pathway that their identifiers have in BiGG, VMH, KEGG or MetaCyc, so a group may be only a fragment of its pathway.

- Acetyl-CoA + Decanoyl CoA <=> 3-Oxododecanoyl-CoA + Coenzyme A in the cytosol. Acetyl CoA C acyltransferase  decanoyl CoA (EC 2.3.1.16), encoded by WP_008928600.1.
- Acetyl-CoA + Dodecanoyl CoA n C120CoA <=> 3-Oxotetradecanoyl-CoA + Coenzyme A in the cytosol. Acetyl CoA C acyltransferase  dodecanoyl CoA, encoded by WP_008928600.1.
- O2 + 2 2-Methylbutanoyl-CoA => 2 H2O + 2 Trans-2-Methylbut-2-enoyl-CoA in the cytosol. Acyl CoA dehydrogenase  2 methylbutnoyl CoA (EC 1.3.99.2), encoded by WP_008929938.1.
- Nicotinamide adenine dinucleotide + Decanoyl CoA <=> Trans-Dec-2-enoyl-CoA + H+ + Nicotinamide adenine dinucleotide - reduced in the cytosol. Acyl CoA dehydrogenase  decanoyl CoA (EC 1.1.1, 1.3.99.3), encoded by WP_008928361.1 or WP_008929938.1.
- Nicotinamide adenine dinucleotide + Dodecanoyl CoA n C120CoA <=> H+ + Nicotinamide adenine dinucleotide - reduced + Trans Dodec 2 enoyl CoA in the cytosol. Acyl CoA dehydrogenase  dodecanoyl CoA, encoded by WP_008928361.1 or WP_008929938.1.

Genes: WP_008928600.1, WP_008929938.1, WP_008928361.1